Organism: Labedella phragmitis. Proteins placed by automatic annotation (unreviewed entries).

Member: glucose-1-phosphate adenylyltransferase (EC 2.7.7.27). Genes: glgC (ELQ90_06680, A0A444PV81)
  alpha-D-glucose 1-phosphate + ATP + H(+) = ADP-alpha-D-glucose + diphosphate [RHEA:12120]
Member: maltokinase (EC 2.7.1.175). Genes: ELQ90_11975 (A0A3S4A2K9)
  D-maltose + ATP = alpha-maltose 1-phosphate + ADP + H(+) [RHEA:31915]
Other members. Genes: glgB (ELQ90_07665, A0A444PVN9)

Pathway: glycogen biosynthesis (glycan biosynthesis) in Labedella phragmitis.
